L-ascorbate biosynthesis in Streptomyces coelicoflavus

Class: Cofactor biosynthesis. Proteins placed by automatic annotation (unreviewed entries).

Other members. Genes: G3I46_05385 (A0A6N9UI53)
